Organism: Tetraodon nigroviridis. Proteins placed by automatic annotation (unreviewed entries).

Member: hyaluronan synthase (EC 2.4.1.212). Genes: ENSTNIG00000019073.1 (Q4RFH7)
  [hyaluronan](n) + UDP-N-acetyl-alpha-D-glucosamine = N-acetyl-beta-D-glucosaminyl-(1->4)-[hyaluronan](n) + UDP + H(+) [RHEA:20465]
  N-acetyl-beta-D-glucosaminyl-(1->4)-[hyaluronan](n) + UDP-alpha-D-glucuronate = [hyaluronan](n+1) + UDP + H(+) [RHEA:12528]

Pathway: hyaluronan biosynthesis (glycan biosynthesis) in Tetraodon nigroviridis.
